Vancomycin resistance - Limnobaculum parvum
KEGG pathway lpv01502
Organism: Limnobaculum parvum (Prokaryotes > Bacteria > Enterobacteria > Limnobaculum)
The steps and any description are KEGG's general ones. This genome's genes are matched to them by orthology.
Class: Human Diseases > Drug resistance: antimicrobial

[Genes]
  ddl (HYN51_05630): D-alanine--D-alanine ligase [K01921; EC 6.3.2.4]
  alr (HYN51_07790): alanine racemase [K01775; EC 5.1.1.1]
  HYN51_05660: UDP-N-acetylmuramoyl-tripeptide--D-alanyl-D-alanine ligase [K01929; EC 6.3.2.10]
  HYN51_05655: phospho-N-acetylmuramoyl-pentapeptide-transferase [K01000; EC 2.7.8.13]
  murG (HYN51_05640): undecaprenyldiphospho-muramoylpentapeptide beta-N-acetylglucosaminyltransferase [K02563; EC 2.4.1.227]
